Adenosylcobalamin biosynthesis in Leptospirillum ferrodiazotrophum

Class: Cofactor biosynthesis. Proteins placed by automatic annotation (unreviewed entries).

Sub-pathway: cob(II)yrinate a,c-diamide from sirohydrochlorin (anaerobic route)
Step 6 of 10: cobalt-precorrin-5B (C(1))-methyltransferase (EC 2.1.1.195). Genes: cbiD (UBAL3_79520027, C6HVT2)
  Co-precorrin-5B + S-adenosyl-L-methionine = Co-precorrin-6A + S-adenosyl-L-homocysteine [RHEA:26285]

Sub-pathway: adenosylcobalamin from cob(II)yrinate a,c-diamide
Step 5 of 7: adenosylcobinamide-phosphate guanylyltransferase (EC 2.7.7.62); adenosylcobinamide kinase (EC 2.7.1.156). Genes: UBAL3_95530006 (C6I043)
  adenosylcob(III)inamide phosphate + GTP + H(+) = adenosylcob(III)inamide-GDP + diphosphate [RHEA:22712]
  adenosylcob(III)inamide + ATP = adenosylcob(III)inamide phosphate + ADP + H(+) [RHEA:15769]
  adenosylcob(III)inamide + GTP = adenosylcob(III)inamide phosphate + GDP + H(+) [RHEA:15765]
Step 7 of 7: adenosylcobinamide-GDP ribazoletransferase (EC 2.7.8.26). Genes: cobS (UBAL3_95530004, C6I041)
  alpha-ribazole + adenosylcob(III)inamide-GDP = adenosylcob(III)alamin + GMP + H(+) [RHEA:16049]
  alpha-ribazole 5'-phosphate + adenosylcob(III)inamide-GDP = adenosylcob(III)alamin 5'-phosphate + GMP + H(+) [RHEA:23560]

Not placed at a step:
Other members. Genes: UBAL3_79520028 (C6HVT3), UBAL3_79520029 (C6HVT4), UBAL3_79520031 (C6HVT6), UBAL3_93670003 (C6HY15), cobD (UBAL3_95450139, C6HZY1), cobQ (UBAL3_95450140, C6HZY2), UBAL3_95450151 (C6HZZ2), UBAL3_95450152 (C6HZZ4)
